Organism: Glycine max
Source: MapMan bin assignment (PLAZA 5.0)

Genes assigned to this bin (13):
LOC100779143 LOC100810214 LOC100776518 LOC100788093 LOC100781535 LOC102666789 LOC100775371 LOC100786856 LOC100808304 LOC100791404 LOC100804061 LOC100812903 LOC100794388

MapMan bin: Protein modification > phosphorylation > protein serine/threonine phosphatase superfamily > PPM/PP2C Mn/Mg-dependent phosphatase families > clade C phosphatase
Identifier: 18.4.25.2.3
Parent bin: Protein modification > phosphorylation > protein serine/threonine phosphatase superfamily > PPM/PP2C Mn/Mg-dependent phosphatase families
